Organism: Oryza alta
Source: MapMan bin assignment (PLAZA 5.0)

Genes assigned to this bin (8):
GWHGAZTO004226, GWHGAZTO009922, GWHGAZTO025939, GWHGAZTO042313, GWHGAZTO056554, GWHGAZTO062161, GWHGAZTO075884, GWHGAZTO089960

MapMan bin: Carbohydrate metabolism > plastidial glycolysis > pyruvate kinase
Identifier: 3.12.8
Parent bin: Carbohydrate metabolism > plastidial glycolysis
